Phosphatidylethanolamine biosynthesis in Mycolicibacterium chlorophenolicum

Class: Phospholipid metabolism. Proteins placed by automatic annotation (unreviewed entries).

Sub-pathway: phosphatidylethanolamine from CDP-diacylglycerol
Step 2 of 2: phosphatidylserine decarboxylase (EC 4.1.1.65). Genes: psd (MCHLDSM_02885, A0A0J6YW98)
  a 1,2-diacyl-sn-glycero-3-phospho-L-serine + H(+) = a 1,2-diacyl-sn-glycero-3-phosphoethanolamine + CO2 [RHEA:20828]
